Valine, leucine and isoleucine biosynthesis in unclassified Eggerthellaceae (metagenomic species pangenome msp_1557)
Subsystem of Gut microbiome atlas model msp_1557, a genome-scale metabolic model of unclassified Eggerthellaceae (metagenomic species pangenome msp_1557). It holds 9 reactions.
The model file names no subsystems; reactions are grouped by the subsystem or pathway that their identifiers have in BiGG, VMH, KEGG or MetaCyc, so a group may be only a fragment of its pathway.

reaction | equation | compartment | EC | gene rule | PMID
rxn00735 | NADH + CO2 + 2-Oxobutyrate <-> NAD + D-erythro-3-Methylmalate | cytosol | 1.1.1.85 | - | -
rxn02751 | H2O + Citraconate <-> D-erythro-3-Methylmalate | cytosol | - | - | -
rxn00904: L-Valine:pyruvate aminotransferase | Pyruvate + L-Valine <-> L-Alanine + 3-Methyl-2-oxobutanoate | cytosol | 2.6.1.66 | - | -
rxn02749: (R)-2-Methylmalate hydro-lyase | D-Citramalate <-> H2O + Citraconate | cytosol | 4.2.1.35 | - | -
rxn02789: 2-Isopropylmalate hydro-lyase | 2-Isopropylmalate <-> H2O + 2-Isopropylmaleate | cytosol | 4.2.1.33 | - | -
rxn02811: 3-Isopropylmalate hydro-lyase | 3-Isopropylmalate <-> H2O + 2-Isopropylmaleate | cytosol | 4.2.1.33 | - | -
rxn03062: 3-Isopropylmalate:NAD+ oxidoreductase | NAD + 3-Isopropylmalate <-> NADH + H+ + 2-isopropyl-3-oxosuccinate | cytosol | 1.1.1.85 | - | -
rxn03437: (R)-2,3-Dihydroxy-3-methylpentanoate hydro-lyase | 2,3-Dihydroxy-3-methylvalerate -> H2O + 3MOP | cytosol | 4.2.1.9 | - | -
rxn08043: 2-aceto-2-hydroxybutanoate synthase | Pyruvate + H+ + 2-Oxobutyrate -> CO2 + 2-Aceto-2-hydroxybutanoate | cytosol | 4.1.3.18 | - | -